MapMan bin: Cell cycle organisation > mitosis and meiosis > chromosome segregation > kinetochore proteins > center kinetochore protein (Mis12)
Species: Acer truncatum
Database: MapMan bin assignment (PLAZA 5.0)
Identifier: 13.3.2.3.3
Parent bin: Cell cycle organisation > mitosis and meiosis > chromosome segregation > kinetochore proteins

Genes assigned to this bin (1):
- Atru.chr9.671
